Glycogen biosynthesis in Eolophus roseicapilla

Class: Glycan biosynthesis. Proteins placed by automatic annotation (unreviewed entries).

Member: glycogen(starch) synthase (EC 2.4.1.11). Genes: Gys2 (EOLROS_R00470, A0A851XDD1)
  [(1->4)-alpha-D-glucosyl](n) + UDP-alpha-D-glucose = [(1->4)-alpha-D-glucosyl](n+1) + UDP + H(+) [RHEA:18549]
Member: UTP--glucose-1-phosphate uridylyltransferase (EC 2.7.7.9). Genes: Ugp2 (EOLROS_R09065, A0A851XEQ7)
  alpha-D-glucose 1-phosphate + UTP + H(+) = UDP-alpha-D-glucose + diphosphate [RHEA:19889]
